Pentose phosphate pathway in Clostridium fimetarium DSM 9179
Subsystem of AGORA2 Clostridium fimetarium DSM 9179, a genome-scale metabolic model of Clostridium fimetarium DSM 9179, version 2.01. It holds 21 reactions and 26 genes.

1. 2-dehydro-3-deoxy-D-gluconate-6-phosphate (EDA_R), EC 4.1.2.14
   2-Dehydro-3-deoxy-D-gluconate 6-phosphate ⇌ Glyceraldehyde 3-phosphate + Pyruvate  (cytosol)
   Genes: BMY18_RS11775 and BMY18_RS11775

2. 2-Deoxy-D-ribose-5-phosphate acetaldehyde-lyase (DRPAr), EC 4.1.2.4
   2-deoxy-D-ribose 5-phosphate(2-) ⇌ Acetaldehyde + Glyceraldehyde 3-phosphate  (cytosol)
   Genes: BMY18_RS13780

3. Transaldolase (TALA), EC 2.2.1.2
   Glyceraldehyde 3-phosphate + Sedoheptulose 7-phosphate ⇌ D-Erythrose 4-phosphate + D-Fructose 6-phosphate  (cytosol)
   Genes: BMY18_RS04505 or BMY18_RS07030

4. Sedoheptulose 1,7-bisphosphate D-glyceraldehyde-3-phosphate-lyase (FBA3), EC 4.1.2.13
   Sedoheptulose 1,7-bisphosphate ⇌ Dihydroxyacetone phosphate + D-Erythrose 4-phosphate  (cytosol)
   Genes: BMY18_RS00665 or BMY18_RS04300

5. Transketolase (TKT2), EC 2.2.1.1
   D-Erythrose 4-phosphate + D-xylulose 5-phosphate(2-) ⇌ D-Fructose 6-phosphate + Glyceraldehyde 3-phosphate  (cytosol)
   Genes: BMY18_RS16285 or (BMY18_RS04590 or BMY18_RS04495) or (BMY18_RS04595 or BMY18_RS04500)

6. Transketolase (TKT1), EC 2.2.1.1
   alpha-D-Ribose 5-phosphate + D-xylulose 5-phosphate(2-) ⇌ Glyceraldehyde 3-phosphate + Sedoheptulose 7-phosphate  (cytosol)
   Genes: BMY18_RS16285 or (BMY18_RS04590 or BMY18_RS04495) or (BMY18_RS04500 or BMY18_RS04595)

7. ATPSedoheptulose 7-phosphate 1-phosphotransferase (PFK_3), EC 2.7.1.11
   ATP + Sedoheptulose 7-phosphate → ADP + H+ + Sedoheptulose 1,7-bisphosphate  (cytosol)
   Genes: BMY18_RS01350 or BMY18_RS06235

8. beta-D-Glucose-6-phosphateNADP+ 1-oxoreductase (G6PBDH), EC 1.1.1.49
   beta-D-glucose 6-phosphate + NADP+ ⇌ 6-phospho-D-glucono-1,5-lactone + H+ + NADPH  (cytosol)
   Genes: BMY18_RS17175

9. 6-Phosphogluconolactonase (PGL), EC 3.1.1.31
   6-phospho-D-glucono-1,5-lactone + H2O → 6-Phospho-D-gluconate + H+  (cytosol)
   Genes: BMY18_RS02740

10. Phosphogluconate Dehydrogenase (GND), EC 1.1.1.351, 1.1.1.44
   6-Phospho-D-gluconate + NADP+ → CO2 + NADPH + D-ribulose 5-phosphate(2-)  (cytosol)
   Genes: BMY18_RS17180

11. Ribulose 5-Phosphate 3-Epimerase (RPE), EC 5.1.3.1
   D-ribulose 5-phosphate(2-) ⇌ D-xylulose 5-phosphate(2-)  (cytosol)
   Genes: BMY18_RS02950 or BMY18_RS06950

12. Ribose-5-Phosphate Isomerase (RPI), EC 5.3.1.6
   alpha-D-Ribose 5-phosphate ⇌ D-ribulose 5-phosphate(2-)  (cytosol)
   Genes: BMY18_RS12340 or BMY18_RS00305

13. phosphogluconate dehydrogenase, NAD-dependent (GND2)
   6-Phospho-D-gluconate + NAD+ → CO2 + NADH + D-ribulose 5-phosphate(2-)  (cytosol)
   Genes: BMY18_RS17180

14. glucose 6-phosphate dehydrogenase (G6PDH2)
   D-Glucose 6-phosphate + NADP+ → 6-phospho-D-glucono-1,5-lactone + H+ + NADPH  (cytosol)
   Genes: BMY18_RS17175

15. gluconokinase (GNK), EC 2.7.1.12
   ATP + D-gluconate → 6-Phospho-D-gluconate + ADP + H+  (cytosol)
   Genes: BMY18_RS15750 or BMY18_RS15745

16. Phosphopentomutase (PPM), EC 5.4.2.-, 5.4.2.2, 5.4.2.7
   alpha-D-Ribose 1-phosphate ⇌ alpha-D-Ribose 5-phosphate  (cytosol)
   Genes: BMY18_RS09755

17. Phosphoribosylpyrophosphate Synthetase (PRPPS), EC 2.7.6.1
   ATP + alpha-D-Ribose 5-phosphate ⇌ AMP + H+ + 5-Phospho-alpha-D-ribose 1-diphosphate  (cytosol)
   Genes: BMY18_RS00335

18. D-Ribulokinase (RBK_D), EC 2.7.1.47
   ATP + D-ribulose → ADP + H+ + D-ribulose 5-phosphate(2-)  (cytosol)
   Genes: BMY18_RS10895

19. L-ribulokinase (L-ribulose) (RBK_L1), EC 2.7.1.16
   ATP + L-Ribulose → ADP + H+ + L-Ribulose 5-phosphate  (cytosol)
   Genes: BMY18_RS10895

20. Xylulokinase (XYLK), EC 2.7.1.17
   ATP + D-xylulose → ADP + H+ + D-xylulose 5-phosphate(2-)  (cytosol)
   Genes: BMY18_RS11435

21. 2-Deoxy-D-Ribose 1-Phosphate 1, 5-Phosphomutase Ec:5.4.2.7 (r0570)
   2-Deoxy-D-ribose 1-phosphate ⇌ 2-deoxy-D-ribose 5-phosphate(2-)  (cytosol)
   Genes: BMY18_RS09755